# Vesicle trafficking > post-Golgi trafficking > target membrane fusion > membrane fusion complexes > Qc-type SNARE components > SYP6-group component

Organism: Prasinoderma coloniale
Source: MapMan bin assignment (PLAZA 5.0)

Genes assigned to this bin (1):
- PRCOL_00002408

Identifier: 22.3.5.1.4.2
Parent bin: Vesicle trafficking > post-Golgi trafficking > target membrane fusion > membrane fusion complexes > Qc-type SNARE components
